Organism: Rattus norvegicus

Inferred computationally, by protein orthology, from the curated human pathway; names of forms and residue numbers follow that pathway's proteins.

Steps in order:

Step 1: Activated FGFR3 binds SHC1
Reaction: SHC1-3 [cytosol] + Activated FGFR3 [plasma membrane] => Activated FGFR3:SHC1 [plasma membrane]
Where:
  Activated FGFR3 = any of Activated FGFR3b homodimer, Activated FGFR3c homodimer
  Activated FGFR3b homodimer = complex of 2 p-6Y-FGFR3b (Fgfr3), 2 FGFR3b-binding FGFs, HS
  p-6Y-FGFR3b (Fgfr3): with O4'-phospho-L-tyrosine at 579, O4'-phospho-L-tyrosine at 649, O4'-phospho-L-tyrosine at 650, O4'-phospho-L-tyrosine at 726, O4'-phospho-L-tyrosine at 762, O4'-phospho-L-tyrosine at 772
  FGFR3b-binding FGFs = any of FGF1, FGF8-1, FGF9, FGF17-1, FGF18, FGF20
  HS = heparan sulfate
  Activated FGFR3c homodimer = complex of 2 p-6Y-FGFR3c (Fgfr3), 2 FGFR3c-binding FGFs, HS
  p-6Y-FGFR3c (Fgfr3): with O4'-phospho-L-tyrosine at 577, O4'-phospho-L-tyrosine at 647, O4'-phospho-L-tyrosine at 648, O4'-phospho-L-tyrosine at 724, O4'-phospho-L-tyrosine at 760, O4'-phospho-L-tyrosine at 770
  FGFR3c-binding FGFs = any of FGF1, FGF2(143-288) (Fgf2), FGF4, FGF5-1, FGF8-1, FGF9, FGF16, FGF17-1, FGF18, FGF20, GalNAc-T178-FGF23(25-251)
  GalNAc-T178-FGF23(25-251): with O-(N-acetylamino)galactosyl-L-threonine at 178
  Activated FGFR3:SHC1 = complex of SHC1-3, Activated FGFR3
References, PMID: 7559490, 9480847, 9045692, 18840094
Follows, from another pathway: Autocatalytic phosphorylation of FGFR3b; Autocatalytic phosphorylation of FGFR3c
Followed by: step 2

Step 2: Activated FGFR3 phosphorylates SHC1
Reaction: 3 ATP [cytosol] + Activated FGFR3:SHC1 [plasma membrane] => 3 ADP [cytosol] + Activated FGFR3:pY-SHC1 [plasma membrane]
Catalysed by: Activated FGFR3:SHC1 [plasma membrane], protein tyrosine kinase activity (EC 2.7.10.2)
Where:
  Activated FGFR3:pY-SHC1 = complex of phospho-Shc1(156-583) {O4'-phospho-L-tyrosine at 194, O4'-phospho-L-tyrosine at 195, O4'-phospho-L-tyrosine at 272}, Activated FGFR3
References, PMID: 7559490, 9045692, 8264585, 18840094
Followed by: step 3

Step 3: Activated FGFR3:p-SHC1 binds GRB2:SOS1
Reaction: GRB2-1:SOS1 [cytosol] + Activated FGFR3:pY-SHC1 [plasma membrane] => Activated FGFR3:pY-SHC1:GRB2:SOS1 [plasma membrane]
Where:
  GRB2-1:SOS1 = complex of GRB2-1, SOS1
  Activated FGFR3:pY-SHC1:GRB2:SOS1 = complex of GRB2-1:SOS1, Activated FGFR3:pY-SHC1
References, PMID: 7559490, 9480847, 9045692
Followed by: step 4
Leads on, in another pathway, to: RAS GEFs promote RAS nucleotide exchange

Step 4: Activated FGFR3:p-SHC1:GRB2:SOS1 activates RAS nucleotide exchange
Reaction: GTP [cytosol] + p21 RAS:GDP [plasma membrane] => GDP [cytosol] + p21 RAS:GTP [plasma membrane]
Catalysed by: Activated FGFR3:pY-SHC1:GRB2:SOS1 [plasma membrane], guanyl-nucleotide exchange factor activity
Where:
  p21 RAS:GDP = complex of GDP, mature p21 RAS
  mature p21 RAS = any of S-Farn-Me-PalmS KRAS4A (Kras), S-Farn-Me PalmS NRAS (Nras), S-Farn-Me-2xPalmS HRAS (Hras), S-Farn-Me KRAS4B (Kras)
  S-Farn-Me-PalmS KRAS4A (Kras): with S-farnesyl-L-cysteine methyl ester at 186, S-palmitoyl-L-cysteine at 180
  S-Farn-Me PalmS NRAS (Nras): with S-farnesyl-L-cysteine methyl ester at 186, S-palmitoyl-L-cysteine at 181
  S-Farn-Me-2xPalmS HRAS (Hras): with S-farnesyl-L-cysteine methyl ester at 186, S-palmitoyl-L-cysteine at 181, S-palmitoyl-L-cysteine at 184
  S-Farn-Me KRAS4B (Kras): with S-farnesyl-L-cysteine methyl ester at 185
  p21 RAS:GTP = complex of GTP, mature p21 RAS
References, PMID: 8493579

Participating genes (18): Fgf1, Fgf16, Fgf17, Fgf18, Fgf2, Fgf20, Fgf23, Fgf4, Fgf5, Fgf8, Fgf9, Fgfr3, Grb2, Hras, Kras, Nras, Shc1, Sos1

Pathway: SHC-mediated cascade:FGFR3
Reactome R-RNO-5654704

Parent pathway: Downstream signaling of activated FGFR3

References, PMID: 7559490, 15863030, 9480847, 9045692, 8264585, 18840094